Organism: Octadecabacter antarcticus 307. Proteins placed by automatic annotation (unreviewed entries).

Sub-pathway: L-homoserine from L-aspartate
Step 1 of 3: aspartate kinase (EC 2.7.2.4). Genes: lysC (OAN307_c38480, M9RFT5)
  L-aspartate + ATP = 4-phospho-L-aspartate + ADP [RHEA:23776]
Step 2 of 3: aspartate-semialdehyde dehydrogenase (EC 1.2.1.11). Genes: asd (OAN307_c04730, M9R7A2)
  L-aspartate 4-semialdehyde + phosphate + NADP(+) = 4-phospho-L-aspartate + NADPH + H(+) [RHEA:24284]

Sub-pathway: O-acetyl-L-homoserine from L-homoserine
Step 1 of 1: homoserine O-acetyltransferase (EC 2.3.1.31). Genes: metA (OAN307_c25280, M9R7C9)
  L-homoserine + acetyl-CoA = O-acetyl-L-homoserine + CoA [RHEA:13701]

Not placed at a step:
Other members. Genes: hom (OAN307_c11200, M9R3M1)

Pathway: L-methionine biosynthesis via de novo pathway (amino-acid biosynthesis) in Octadecabacter antarcticus 307.
